Phenylalanine metabolism in Aliivibrio sp.
Subsystem of Aliivibrio_sp__A11_bc57__testmultiplegenomes_RAST_fbamodel_SEED_model (TheMEMOLab/SalmonMicrobialGenomeAtlas_SMGA), a genome-scale metabolic model of Aliivibrio sp.. It holds 5 reactions and 14 genes.
The model file names no subsystems; reactions are grouped by the subsystem or pathway that their identifiers have in BiGG, VMH, KEGG or MetaCyc, so a group may be only a fragment of its pathway.

1. acetaldehyde:NAD+ oxidoreductase (CoA-acetylating), EC 1.2.1.10
   NAD + CoA + Acetaldehyde <-> NADH + Acetyl-CoA + H+  (cytosol_0)
   Genes: (Aliivibrio_sp._A11_bc57__testmultiplegenomes.RAST.CDS.1117 or Aliivibrio_sp._A11_bc57__testmultiplegenomes.RAST.CDS.1315 or Aliivibrio_sp._A11_bc57__testmultiplegenomes.RAST.CDS.3072 or Aliivibrio_sp._A11_bc57__testmultiplegenomes.RAST.CDS.1316 or Aliivibrio_sp._A11_bc57__testmultiplegenomes.RAST.CDS.1116 or Aliivibrio_sp._A11_bc57__testmultiplegenomes.RAST.CDS.1010) or (Aliivibrio_sp._A11_bc57__testmultiplegenomes.RAST.CDS.1316 or Aliivibrio_sp._A11_bc57__testmultiplegenomes.RAST.CDS.1315)

2. 2-phenylacetamide amidohydrolase, EC 3.5.1.4
   H2O + H+ + 2-Phenylacetamide <-> NH3 + PACT  (cytosol_0)
   Genes: Aliivibrio_sp._A11_bc57__testmultiplegenomes.RAST.CDS.1889

3. (S)-3-hydroxyacyl-CoA:NAD+ oxidoreductase, EC 1.1.1.157, 1.1.1.35
   NAD + 4 H+ + (3S)-3-Hydroxyadipyl-CoA <-> NADH + 3-Oxoadipyl-CoA  (cytosol_0)
   Genes: Aliivibrio_sp._A11_bc57__testmultiplegenomes.RAST.CDS.2235 or Aliivibrio_sp._A11_bc57__testmultiplegenomes.RAST.CDS.195

4. 2-oxopent-4-enoate hydratase, EC 4.2.1.80
   H2O + Oxopent-4-enoate -> 4-Hydroxy-2-oxovalerate  (cytosol_0)
   Genes: Aliivibrio_sp._A11_bc57__testmultiplegenomes.RAST.CDS.1170

5. L-Phenylalanine:2-oxoglutarate aminotransferase, EC 2.6.1.1, 2.6.1.5, 2.6.1.57
   2-Oxoglutarate + L-Phenylalanine <-> L-Glutamate + Phenylpyruvate  (cytosol_0)
   Genes: Aliivibrio_sp._A11_bc57__testmultiplegenomes.RAST.CDS.1209 or (Aliivibrio_sp._A11_bc57__testmultiplegenomes.RAST.CDS.593 or Aliivibrio_sp._A11_bc57__testmultiplegenomes.RAST.CDS.2762 or Aliivibrio_sp._A11_bc57__testmultiplegenomes.RAST.CDS.3323)

Genes: Aliivibrio_sp._A11_bc57__testmultiplegenomes.RAST.CDS.1117, Aliivibrio_sp._A11_bc57__testmultiplegenomes.RAST.CDS.1315, Aliivibrio_sp._A11_bc57__testmultiplegenomes.RAST.CDS.3072, Aliivibrio_sp._A11_bc57__testmultiplegenomes.RAST.CDS.1316, Aliivibrio_sp._A11_bc57__testmultiplegenomes.RAST.CDS.1116, Aliivibrio_sp._A11_bc57__testmultiplegenomes.RAST.CDS.1010, Aliivibrio_sp._A11_bc57__testmultiplegenomes.RAST.CDS.1889, Aliivibrio_sp._A11_bc57__testmultiplegenomes.RAST.CDS.2235, Aliivibrio_sp._A11_bc57__testmultiplegenomes.RAST.CDS.195, Aliivibrio_sp._A11_bc57__testmultiplegenomes.RAST.CDS.1170, Aliivibrio_sp._A11_bc57__testmultiplegenomes.RAST.CDS.1209, Aliivibrio_sp._A11_bc57__testmultiplegenomes.RAST.CDS.593, Aliivibrio_sp._A11_bc57__testmultiplegenomes.RAST.CDS.2762, Aliivibrio_sp._A11_bc57__testmultiplegenomes.RAST.CDS.3323